1944635.3 (emmamglass/ProbioticsAndWomensHealth): Glycerolipid metabolism
Organism: Sutterella seckii
5 reactions and 10 genes.
The model file names no subsystems; reactions are grouped by the subsystem or pathway that their identifiers have in BiGG, VMH, KEGG or MetaCyc, so a group may be only a fragment of its pathway.
The model names genes by KEGG entries, such as sutk:FG381_05000. These are probably homologs, not this organism's own genes.

reaction | equation | compartment | EC | gene rule | PMID
Glycerol:Nad+ 2-Oxidoreductase | Glycerol + NAD <=> Glycerone + NADH + H+ | cytosol | 1.1.1.6 | sutk:FG381_05000 | -
Phosphatidylglycerol:Membrane-Derived-Oligosaccharide-D-Glucose Glycerophosphotransferase | Diglucosyl-diacylglycerol + Phosphatidylglycerol <=> Glycerophosphoglycoglycerolipid + 1,2-Diacyl-sn-glycerol | cytosol | 2.7.8.20 | bmur:ABE28_022580 or mpg:Theba_2702 | -
ATP:1,2-diacylglycerol 3-phosphotransferase | 1,2-Diacyl-sn-glycerol + ATP <=> 1,2-diacyl-sn-glycerol 3-phosphate + ADP + H+ | cytosol | 2.7.1.107 | apr:Apre_0330 or rbs:RHODOSMS8_01807 or sutk:FG381_06515 | -
D-Glyceraldehyde:Nad+ Oxidoreductase | D-Glyceraldehyde + H2O + NAD => Glycerate + NADH + 2 H+ | cytosol | 1.2.1.3 | sutk:FG381_04580 or sutk:FG381_02705 or sld:T261_0279 | -
ATP:glycerol 3-phosphotransferase | ATP + Glycerol <=> ADP + H+ + Glycerol-3-phosphate | cytosol | 2.7.1.30 | sutk:FG381_08850 | -

Genes: apr:Apre_0330, rbs:RHODOSMS8_01807, sutk:FG381_06515, sutk:FG381_05000, bmur:ABE28_022580, mpg:Theba_2702, sutk:FG381_04580, sutk:FG381_02705, sld:T261_0279, sutk:FG381_08850